A KEGG organism pathway
Organism: Algoriphagus sanaruensis (Prokaryotes > Bacteria > Bacteroidota > Algoriphagus)
Genes are placed on KEGG's reference pathway by orthology. The organism may not use every step.

## Reaction sequence 1
(1) UDP-glucose => UDP-glucuronate. UDP-glucose + H2O + 2 NAD+ <=> UDP-glucuronate + 2 NADH + 2 H+ (R00286, EC 1.1.1.22). Catalysed by UDPglucose 6-dehydrogenase: AO498_14160.
(2) UDP-glucuronate <=> UDP-D-galacturonate (R01385, EC 5.1.3.6). Catalysed by UDP-glucuronate 4-epimerase: AO498_10260.

## Further reactions
* D-Glucuronate <=> L-Gulonate. L-Gulonate + NADP+ <=> D-Glucuronate + NADPH + H+ (R01481, EC 1.1.1.2). Catalysed by alcohol dehydrogenase (NADP+): AO498_10460.
* L-Gulonate <=> L-Gulono-1,4-lactone. L-Gulono-1,4-lactone + H2O <=> L-Gulonate (R02933, EC 3.1.1.17). Catalysed by gluconolactonase: AO498_15110, AO498_10905.
* myo-Inositol => D-Glucuronate. myo-Inositol + Oxygen <=> D-Glucuronate + H2O (R01184, EC 1.13.99.1). Catalysed by inositol oxygenase: AO498_16285.
* D-Glucuronolactone <=> D-Glucarate. D-Glucuronolactone + NAD+ + 2 H2O <=> D-Glucarate + NADH + H+ (R02957, EC 1.2.1.3). Catalysed by aldehyde dehydrogenase (NAD+): AO498_01875.
* 2,5-Dioxopentanoate <=> 2-Oxoglutarate. 2,5-Dioxopentanoate + NADP+ + H2O <=> 2-Oxoglutarate + NADPH + H+ (R00264, EC 1.2.1.26, 1.2.1.3). Catalysed by aldehyde dehydrogenase (NAD+): AO498_01875; 2,5-dioxopentanoate dehydrogenase: AO498_04360.
* 2-Dehydro-3-deoxy-D-xylonate <=> 2,5-Dioxopentanoate. 2-Dehydro-3-deoxy-D-xylonate <=> 2,5-Dioxopentanoate + H2O (R09186, EC 4.2.1.141). Catalysed by 2-dehydro-3-deoxy-D-arabinonate dehydratase: AO498_02430.

This pathway is Ascorbate and aldarate metabolism - Algoriphagus sanaruensis.
KEGG pathway alm00053
Class: Metabolism > Carbohydrate metabolism

## Modules complete in this genome
* UDP-GlcA/GalA biosynthesis, UDP-Glc => UDP-GlcA => UDP-GalA (M00999)
